Phytoene biosynthesis in Rhizocola hellebori

Class: Carotenoid biosynthesis. Proteins placed by automatic annotation (unreviewed entries).

Other members. Genes: crtB (Rhe02_91650, A0A8J3VMD6)
